Vesicle trafficking > post-Golgi trafficking > target membrane fusion > membrane fusion complexes > Qbc-type SNARE components > SNAP25-group component
Trifolium pratense, MapMan bin assignment (PLAZA 5.0)

Identifier: 22.3.5.1.3.1
Parent bin: Vesicle trafficking > post-Golgi trafficking > target membrane fusion > membrane fusion complexes > Qbc-type SNARE components

Genes assigned to this bin (3):
- TPR.G12171
- TPR.G2018
- TPR.G24422
